Organism: Sequoiadendron giganteum
Source: MapMan bin assignment (PLAZA 5.0)

Genes assigned to this bin (2):
- SEGI_35518
- SEGI_05272

MapMan bin: Cytoskeleton organisation > microtubular network > microtubule Tubulin heterodimer formation > gamma-Tubulin Ring Complex (gamma-TuRC) > regulatory component GCP-WD/NEDD1
Identifier: 20.1.2.1.7
Parent bin: Cytoskeleton organisation > microtubular network > microtubule Tubulin heterodimer formation > gamma-Tubulin Ring Complex (gamma-TuRC)
